# Fatty acid biosynthesis - Pyxidicoccus parkwayensis
KEGG pathway ppak00061
Organism: Pyxidicoccus parkwayensis (Prokaryotes > Bacteria > Myxococcota > Pyxidicoccus)
The steps and any description are KEGG's general ones. This genome's genes are matched to them by orthology.
Only part of this genome's gene assignments is listed here.
Class: Metabolism > Lipid metabolism

[Reactions]
* Acetyl-[acyl-carrier protein] + Malonyl-[acyl-carrier protein] => Acetoacetyl-[acp]. Acetyl-[acyl-carrier protein] + Malonyl-[acyl-carrier protein] <=> Acetoacetyl-[acp] + CO2 + Acyl-carrier protein (R04355, EC 2.3.1.179, 2.3.1.41). Catalysed by 3-oxoacyl-[acyl-carrier-protein] synthase I: JY651_43755; 3-oxoacyl-[acyl-carrier-protein] synthase II: JY651_01440, JY651_13940.
* Acetoacetyl-[acp] <=> (3R)-3-Hydroxybutanoyl-[acyl-carrier protein]. (3R)-3-Hydroxybutanoyl-[acyl-carrier protein] + NADP+ <=> Acetoacetyl-[acp] + NADPH + H+ (R04533, EC 1.1.1.100). Catalysed by 3-oxoacyl-[acyl-carrier protein] reductase: fabG (JY651_08260), JY651_32530.
* Butyryl-[acp] + Malonyl-[acyl-carrier protein] => 3-Oxohexanoyl-[acp]. Butyryl-[acp] + Malonyl-[acyl-carrier protein] <=> 3-Oxohexanoyl-[acp] + CO2 + Acyl-carrier protein (R04952, EC 2.3.1.179, 2.3.1.41). Catalysed by 3-oxoacyl-[acyl-carrier-protein] synthase I: JY651_43755; 3-oxoacyl-[acyl-carrier-protein] synthase II: JY651_01440, JY651_13940.
* 3-Oxohexanoyl-[acp] <=> (3R)-3-Hydroxyhexanoyl-[acyl-carrier protein]. (3R)-3-Hydroxyhexanoyl-[acyl-carrier protein] + NADP+ <=> 3-Oxohexanoyl-[acp] + NADPH + H+ (R04953, EC 1.1.1.100). Catalysed by 3-oxoacyl-[acyl-carrier protein] reductase: fabG, JY651_32530.
* Hexanoyl-[acp] + Malonyl-[acyl-carrier protein] => 3-Oxooctanoyl-[acp]. Hexanoyl-[acp] + Malonyl-[acyl-carrier protein] <=> 3-Oxooctanoyl-[acp] + CO2 + Acyl-carrier protein (R04957, EC 2.3.1.179, 2.3.1.41). Catalysed by 3-oxoacyl-[acyl-carrier-protein] synthase I: JY651_43755; 3-oxoacyl-[acyl-carrier-protein] synthase II: JY651_01440, JY651_13940.
* 3-Oxooctanoyl-[acp] <=> (3R)-3-Hydroxyoctanoyl-[acyl-carrier protein]. (3R)-3-Hydroxyoctanoyl-[acyl-carrier protein] + NADP+ <=> 3-Oxooctanoyl-[acp] + NADPH + H+ (R04536, EC 1.1.1.100). Catalysed by 3-oxoacyl-[acyl-carrier protein] reductase: fabG, JY651_32530.
* Octanoyl-[acp] + Malonyl-[acyl-carrier protein] => 3-Oxodecanoyl-[acp]. Octanoyl-[acp] + Malonyl-[acyl-carrier protein] <=> 3-Oxodecanoyl-[acp] + CO2 + Acyl-carrier protein (R04960, EC 2.3.1.179, 2.3.1.41). Catalysed by 3-oxoacyl-[acyl-carrier-protein] synthase I: JY651_43755; 3-oxoacyl-[acyl-carrier-protein] synthase II: JY651_01440, JY651_13940.
* 3-Oxodecanoyl-[acp] <=> (3R)-3-Hydroxydecanoyl-[acyl-carrier protein]. (3R)-3-Hydroxydecanoyl-[acyl-carrier protein] + NADP+ <=> 3-Oxodecanoyl-[acp] + NADPH (R04534, EC 1.1.1.100). Catalysed by 3-oxoacyl-[acyl-carrier protein] reductase: fabG, JY651_32530.
* Decanoyl-[acp] + Malonyl-[acyl-carrier protein] => 3-Oxododecanoyl-[acp]. Decanoyl-[acp] + Malonyl-[acyl-carrier protein] <=> 3-Oxododecanoyl-[acp] + CO2 + Acyl-carrier protein (R04963, EC 2.3.1.179, 2.3.1.41). Catalysed by 3-oxoacyl-[acyl-carrier-protein] synthase I: JY651_43755; 3-oxoacyl-[acyl-carrier-protein] synthase II: JY651_01440, JY651_13940.
* 3-Oxododecanoyl-[acp] <=> (3R)-3-Hydroxydodecanoyl-[acyl-carrier protein]. (3R)-3-Hydroxydodecanoyl-[acyl-carrier protein] + NADP+ <=> 3-Oxododecanoyl-[acp] + NADPH + H+ (R04964, EC 1.1.1.100). Catalysed by 3-oxoacyl-[acyl-carrier protein] reductase: fabG, JY651_32530.
* Dodecanoyl-[acyl-carrier protein] + Malonyl-[acyl-carrier protein] => 3-Oxotetradecanoyl-[acp]. Dodecanoyl-[acyl-carrier protein] + Malonyl-[acyl-carrier protein] <=> 3-Oxotetradecanoyl-[acp] + CO2 + Acyl-carrier protein (R04726, EC 2.3.1.179, 2.3.1.41). Catalysed by 3-oxoacyl-[acyl-carrier-protein] synthase I: JY651_43755; 3-oxoacyl-[acyl-carrier-protein] synthase II: JY651_01440, JY651_13940.
* 3-Oxotetradecanoyl-[acp] <=> (3R)-3-Hydroxytetradecanoyl-[acyl-carrier protein]. (3R)-3-Hydroxytetradecanoyl-[acyl-carrier protein] + NADP+ <=> 3-Oxotetradecanoyl-[acp] + NADPH + H+ (R04566, EC 1.1.1.100). Catalysed by 3-oxoacyl-[acyl-carrier protein] reductase: fabG, JY651_32530.
* Tetradecanoyl-[acp] + Malonyl-[acyl-carrier protein] => 3-Oxohexadecanoyl-[acp]. Tetradecanoyl-[acp] + Malonyl-[acyl-carrier protein] <=> 3-Oxohexadecanoyl-[acp] + CO2 + Acyl-carrier protein (R04968, EC 2.3.1.179, 2.3.1.41). Catalysed by 3-oxoacyl-[acyl-carrier-protein] synthase I: JY651_43755; 3-oxoacyl-[acyl-carrier-protein] synthase II: JY651_01440, JY651_13940.
* 3-Oxohexadecanoyl-[acp] <=> (3R)-3-Hydroxypalmitoyl-[acyl-carrier protein]. (3R)-3-Hydroxypalmitoyl-[acyl-carrier protein] + NADP+ <=> 3-Oxohexadecanoyl-[acp] + NADPH + H+ (R04543, EC 1.1.1.100). Catalysed by 3-oxoacyl-[acyl-carrier protein] reductase: fabG, JY651_32530.
* Acetyl-CoA <=> Malonyl-CoA. ATP + Acetyl-CoA + HCO3- <=> ADP + Orthophosphate + Malonyl-CoA (R00742, EC 6.4.1.2). Catalysed by acetyl-CoA carboxylase carboxyl transferase subunit beta: JY651_23890; acetyl-CoA carboxylase biotin carboxyl carrier protein: accB (JY651_02470).
* Malonyl-CoA => Malonyl-[acyl-carrier protein]. Malonyl-CoA + Acyl-carrier protein <=> CoA + Malonyl-[acyl-carrier protein] (R01626, EC 2.3.1.39). Catalysed by [acyl-carrier-protein] S-malonyltransferase: fabD (JY651_08255).
* Hexadecanoic acid => Palmitoyl-CoA. ATP + Hexadecanoic acid + CoA <=> AMP + Palmitoyl-CoA + Diphosphate (R01280, EC 6.2.1.3). Catalysed by long-chain-fatty-acid---CoA ligase: JY651_21950, JY651_23190.
* Acyl-[acyl-carrier protein] + Malonyl-[acyl-carrier protein] => 3-Oxoacyl-[acyl-carrier protein]. Acyl-[acyl-carrier protein] + Malonyl-[acyl-carrier protein] <=> 3-Oxoacyl-[acyl-carrier protein] + CO2 + Acyl-carrier protein (R02768, EC 2.3.1.179, 2.3.1.41). Catalysed by 3-oxoacyl-[acyl-carrier-protein] synthase I: JY651_43755; 3-oxoacyl-[acyl-carrier-protein] synthase II: JY651_01440, JY651_13940.
* 3-Oxoacyl-[acyl-carrier protein] <=> (3R)-3-Hydroxyacyl-[acyl-carrier protein]. (3R)-3-Hydroxyacyl-[acyl-carrier protein] + NADP+ <=> 3-Oxoacyl-[acyl-carrier protein] + NADPH + H+ (R02767, EC 1.1.1.100). Catalysed by 3-oxoacyl-[acyl-carrier protein] reductase: fabG, JY651_32530.
* Hexadecanoyl-[acp] + Malonyl-[acyl-carrier protein] => 3-Oxostearoyl-[acp]. Hexadecanoyl-[acp] + Malonyl-[acyl-carrier protein] <=> 3-Oxostearoyl-[acp] + Acyl-carrier protein + CO2 (R07762, EC 2.3.1.179, 2.3.1.41). Catalysed by 3-oxoacyl-[acyl-carrier-protein] synthase I: JY651_43755; 3-oxoacyl-[acyl-carrier-protein] synthase II: JY651_01440, JY651_13940.
* 3-Oxostearoyl-[acp] <=> (3R)-3-Hydroxyoctadecanoyl-[acyl-carrier protein]. 3-Oxostearoyl-[acp] + NADPH + H+ <=> (3R)-3-Hydroxyoctadecanoyl-[acyl-carrier protein] + NADP+ (R07763, EC 1.1.1.100). Catalysed by 3-oxoacyl-[acyl-carrier protein] reductase: fabG, JY651_32530.
* Long-chain fatty acid => Long-chain acyl-CoA. ATP + Long-chain fatty acid + CoA <=> AMP + Diphosphate + Long-chain acyl-CoA (R00390, EC 6.2.1.3). Catalysed by long-chain-fatty-acid---CoA ligase: JY651_21950, JY651_23190.

[Modules complete in this genome]
* beta-Oxidation, acyl-CoA synthesis (M00086)
